Organism: Paenibacillus oralis. Proteins placed by automatic annotation (unreviewed entries).

Sub-pathway: sirohydrochlorin from precorrin-2
Step 1 of 1: precorrin-2 dehydrogenase (EC 1.3.1.76). Genes: EHV15_00195 (A0A3P3TWD9)
  precorrin-2 + NAD(+) = sirohydrochlorin + NADH + 2 H(+) [RHEA:15613]

Pathway: siroheme biosynthesis (porphyrin-containing compound metabolism) in Paenibacillus oralis.
